One subsystem of EMBL GEMs Brackiella oedipodis DSM 13743, a genome-scale metabolic model of Brackiella oedipodis DSM 13743: 23 reactions and 19 genes.
The model file names no subsystems; reactions are grouped by the subsystem or pathway that their identifiers have in BiGG, VMH, KEGG or MetaCyc, so a group may be only a fragment of its pathway.

reaction | equation | compartment | EC | gene rule | PMID
Arsenate reductase | Arsenate + 2 Reduced glutathione -> Arsenite + Oxidized glutathione + H2O | cytosol | 1.20.4.1 | - | -
Calcium / sodium antiporter (1:1) | Calcium [cytosol] + Sodium [periplasm] <-> Sodium [cytosol] + Calcium [periplasm] | several | - | - | -
Chloride transport out via proton antiport (2:1) (periplasm) | H+ [cytosol] + 2 Chloride [periplasm] -> 2 Chloride [cytosol] + H+ [periplasm] | several | - | WP_051532400.1 or WP_084493506.1 | -
Cobalt transport in via permease (no H+) | Co2+ [periplasm] -> Co2+ [cytosol] | several | - | - | -
Copper transport in via permease (no H+) | Cu2+ [periplasm] -> Cu2+ [cytosol] | several | - | - | -
Iron (II) transport via ABC system (periplasm) | ATP [cytosol] + H2O [cytosol] + Fe2+ [periplasm] -> ADP [cytosol] + Fe2+ [cytosol] + H+ [cytosol] + Phosphate [cytosol] | several | - | WP_028356920.1 or WP_028357174.1 | -
Fe-enterobactin transport via ABC system (periplasm) | ATP [cytosol] + H2O [cytosol] + Fe-enterobactin [periplasm] -> ADP [cytosol] + Fe-enterobactin [cytosol] + H+ [cytosol] + Phosphate [cytosol] | several | 3.6.3.34 | - | -
Fe-enterobactin reduction (Fe(III)-unloading) | 2 Fe-enterobactin + Reduced riboflavin -> 2 Enterochelin + 2 Fe2+ + 2 H+ + Riboflavin | cytosol | - | - | -
Enterochelin transport (secretion periplasm) | Enterochelin [periplasm] + H+ [periplasm] -> H+ [cytosol] + Enterochelin [extracellular space] | several | - | WP_028357087.1 | -
Magnesium (Mg+2) ABC transporter (ubtake, periplasm) | ATP [cytosol] + H2O [cytosol] + Magnesium [periplasm] -> ADP [cytosol] + H+ [cytosol] + Magnesium [cytosol] + Phosphate [cytosol] | several | 3.6.3.2 | WP_028357748.1 | -
Manganese transport in via permease (no H+) | Mn2+ [periplasm] -> Mn2+ [cytosol] | several | - | - | -
Molybdate transport via ABC system (periplasm) | ATP [cytosol] + H2O [cytosol] + Molybdate [periplasm] -> ADP [cytosol] + H+ [cytosol] + Molybdate [cytosol] + Phosphate [cytosol] | several | 3.6.3.29 | (WP_028357256.1 and WP_028357431.1 and WP_084493509.1) or (WP_028357255.1 and WP_028357256.1 and WP_028357257.1 and WP_084493509.1) | -
Sodium transport out via proton antiport (cytoplasm to periplasm) | Sodium [cytosol] + H+ [periplasm] -> H+ [cytosol] + Sodium [periplasm] | several | - | WP_051532326.1 | -
Ammonia reversible transport (periplasm) | Ammonium [periplasm] <-> Ammonium [cytosol] | several | - | none (spontaneous) | -
Nickle (Ni+2) transport out via proton antiport (periplasm) | Nickel [cytosol] + H+ [periplasm] -> H+ [cytosol] + Nickel [periplasm] | several | - | - | -
Nitrite transport in via proton symport, reversible (periplasm) | H+ [periplasm] + Nitrite [periplasm] <-> H+ [cytosol] + Nitrite [cytosol] | several | - | WP_028357434.1 | -
NO transport (diffusion) | Nitric oxide [periplasm] <-> Nitric oxide [cytosol] | several | - | none (spontaneous) | -
Phosphate transport via ABC system (uptake, periplasm) | ATP [cytosol] + H2O [cytosol] + Phosphate [periplasm] -> ADP [cytosol] + H+ [cytosol] + 2 Phosphate [cytosol] | several | 3.6.3.27 | WP_028357087.1 and WP_028357088.1 and WP_028357089.1 and WP_084493491.1 | -
Sulfate transport via ABC system (periplasm) | ATP [cytosol] + H2O [cytosol] + Sulfate [periplasm] -> ADP [cytosol] + H+ [cytosol] + Phosphate [cytosol] + Sulfate [cytosol] | several | 3.6.3.25 | (WP_028357256.1 and WP_028357431.1 and WP_084493509.1) or (WP_028357255.1 and WP_028357256.1 and WP_028357257.1 and WP_084493509.1) | -
Thiosulfate transport via ABC system (periplasm) | ATP [cytosol] + H2O [cytosol] + Thiosulfate [periplasm] -> ADP [cytosol] + H+ [cytosol] + Phosphate [cytosol] + Thiosulfate [cytosol] | several | 3.6.3.25 | (WP_028357256.1 and WP_028357431.1 and WP_084493509.1) or (WP_028357255.1 and WP_028357256.1 and WP_028357257.1 and WP_084493509.1) | -
Zinc transport in via permease (no H+) | Zinc [periplasm] -> Zinc [cytosol] | several | - | - | -
Potassium transport in via proton symport (periplasm) | H+ [periplasm] + Potassium [periplasm] -> H+ [cytosol] + Potassium [cytosol] | several | - | WP_028357218.1 or (WP_028357217.1 and WP_028357218.1) | -
Potassium transport out via proton antiport (periplasm) | Potassium [cytosol] + H+ [periplasm] -> H+ [cytosol] + Potassium [periplasm] | several | - | WP_084493551.1 | -

Genes: WP_051532400.1, WP_084493506.1, WP_028356920.1, WP_028357174.1, WP_028357087.1, WP_028357218.1, WP_028357217.1, WP_084493551.1, WP_028357748.1, WP_028357256.1, WP_028357431.1, WP_084493509.1, WP_028357255.1, WP_028357257.1, WP_051532326.1, WP_028357434.1, WP_028357088.1, WP_028357089.1, WP_084493491.1

Subsystem: Inorganic Ion Transport and Metabolism